Organism: Larimichthys crocea. Proteins placed by automatic annotation (unreviewed entries).

Member: Delta(14)-sterol reductase (EC 1.3.1.70). Genes: D5F01_LYC14002 (A0A6G0I9F5)
  4,4-dimethyl-5alpha-cholesta-8,24-dien-3beta-ol + NADP(+) = 4,4-dimethyl-5alpha-cholesta-8,14,24-trien-3beta-ol + NADPH + H(+) [RHEA:18561]
Member: diphosphomevalonate decarboxylase (EC 4.1.1.33). Genes: D5F01_LYC03723 (A0A6G0J014)
  (R)-5-diphosphomevalonate + ATP = isopentenyl diphosphate + ADP + CO2 + phosphate [RHEA:23732]
Member: Delta(14)-sterol reductase (EC 1.3.1.70). Genes: D5F01_LYC14009 (A0A6G0I934)
  5alpha-cholest-8,14-dien-3beta-ol + NADPH + H(+) = 5alpha-cholest-8-en-3beta-ol + NADP(+) [RHEA:46456]
  4,4-dimethyl-8,14-cholestadien-3beta-ol + NADPH + H(+) = 4,4-dimethyl-5alpha-cholest-8-en-3beta-ol + NADP(+) [RHEA:46812]
  4,4-dimethyl-5alpha-cholesta-8,24-dien-3beta-ol + NADP(+) = 4,4-dimethyl-5alpha-cholesta-8,14,24-trien-3beta-ol + NADPH + H(+) [RHEA:18561]

Pathway: cholesterol biosynthesis (steroid biosynthesis) in Larimichthys crocea.
